Exchange/demand reaction in Faecalibacterium prausnitzii ERR1022327
Subsystem of AGORA2 Faecalibacterium prausnitzii ERR1022327, a genome-scale metabolic model of Faecalibacterium prausnitzii ERR1022327, version 2.01. It holds 144 reactions and 113 genes.

1. Demand for ATP, Cytosolic
   ATP + H2O → ADP + H+ + phosphate  (cytosol)

2. DNA replication
   → DNA replication  (cytosol)
   Genes: ERR1022327.contigs.RAST.CDS.2682 and ERR1022327.contigs.RAST.CDS.848 and ERR1022327.contigs.RAST.CDS.1553 and ERR1022327.contigs.RAST.CDS.1101 and ERR1022327.contigs.RAST.CDS.2216 and ERR1022327.contigs.RAST.CDS.2210 and ERR1022327.contigs.RAST.CDS.779 and ERR1022327.contigs.RAST.CDS.1723 and (ERR1022327.contigs.RAST.CDS.2440 or ERR1022327.contigs.RAST.CDS.521) and ERR1022327.contigs.RAST.CDS.1425 and ERR1022327.contigs.RAST.CDS.1552 and (ERR1022327.contigs.RAST.CDS.1232 or ERR1022327.contigs.RAST.CDS.2885 or ERR1022327.contigs.RAST.CDS.534 or ERR1022327.contigs.RAST.CDS.322 or ERR1022327.contigs.RAST.CDS.31 or ERR1022327.contigs.RAST.CDS.615 or ERR1022327.contigs.RAST.CDS.2169 or ERR1022327.contigs.RAST.CDS.1752 or ERR1022327.contigs.RAST.CDS.845) and ERR1022327.contigs.RAST.CDS.2514 and ERR1022327.contigs.RAST.CDS.1774 and ERR1022327.contigs.RAST.CDS.2209 and (ERR1022327.contigs.RAST.CDS.2479 or ERR1022327.contigs.RAST.CDS.2685) and unknown gene and ERR1022327.contigs.RAST.CDS.1421 and ERR1022327.contigs.RAST.CDS.2194 and ERR1022327.contigs.RAST.CDS.2214 and ERR1022327.contigs.RAST.CDS.2525 and ERR1022327.contigs.RAST.CDS.2515 and unknown gene

3. Protein biosynthesis
   → Protein biosynthesis  (cytosol)
   Genes: ERR1022327.contigs.RAST.CDS.2720 and ERR1022327.contigs.RAST.CDS.2588 and unknown genes and ERR1022327.contigs.RAST.CDS.1268 and ERR1022327.contigs.RAST.CDS.2611 and ERR1022327.contigs.RAST.CDS.1263 and unknown gene and ERR1022327.contigs.RAST.CDS.2448 and ERR1022327.contigs.RAST.CDS.1412 and ERR1022327.contigs.RAST.CDS.1775 and ERR1022327.contigs.RAST.CDS.1270 and ERR1022327.contigs.RAST.CDS.1571 and ERR1022327.contigs.RAST.CDS.918 and ERR1022327.contigs.RAST.CDS.2527 and ERR1022327.contigs.RAST.CDS.1262 and ERR1022327.contigs.RAST.CDS.1791 and ERR1022327.contigs.RAST.CDS.2880 and ERR1022327.contigs.RAST.CDS.213 and ERR1022327.contigs.RAST.CDS.2397 and ERR1022327.contigs.RAST.CDS.1280 and ERR1022327.contigs.RAST.CDS.570 and ERR1022327.contigs.RAST.CDS.1266 and ERR1022327.contigs.RAST.CDS.2511 and ERR1022327.contigs.RAST.CDS.2879 and ERR1022327.contigs.RAST.CDS.1278 and ERR1022327.contigs.RAST.CDS.266 and ERR1022327.contigs.RAST.CDS.1377 and ERR1022327.contigs.RAST.CDS.564 and ERR1022327.contigs.RAST.CDS.2218 and ERR1022327.contigs.RAST.CDS.2231 and ERR1022327.contigs.RAST.CDS.2754 and ERR1022327.contigs.RAST.CDS.1271 and ERR1022327.contigs.RAST.CDS.1257 and ERR1022327.contigs.RAST.CDS.1279 and ERR1022327.contigs.RAST.CDS.1675 and ERR1022327.contigs.RAST.CDS.1258 and ERR1022327.contigs.RAST.CDS.1792 and ERR1022327.contigs.RAST.CDS.2710 and ERR1022327.contigs.RAST.CDS.2400 and ERR1022327.contigs.RAST.CDS.214 and ERR1022327.contigs.RAST.CDS.1283 and ERR1022327.contigs.RAST.CDS.2333 and ERR1022327.contigs.RAST.CDS.1256 and ERR1022327.contigs.RAST.CDS.1267 and ERR1022327.contigs.RAST.CDS.1272 and ERR1022327.contigs.RAST.CDS.569 and ERR1022327.contigs.RAST.CDS.1538 and ERR1022327.contigs.RAST.CDS.1428 and ERR1022327.contigs.RAST.CDS.722 and ERR1022327.contigs.RAST.CDS.1411 and ERR1022327.contigs.RAST.CDS.1260 and ERR1022327.contigs.RAST.CDS.1252 and ERR1022327.contigs.RAST.CDS.1253 and ERR1022327.contigs.RAST.CDS.1429 and ERR1022327.contigs.RAST.CDS.1281 and unknown gene and ERR1022327.contigs.RAST.CDS.1943 and ERR1022327.contigs.RAST.CDS.1297 and ERR1022327.contigs.RAST.CDS.568 and ERR1022327.contigs.RAST.CDS.1261 and unknown gene and ERR1022327.contigs.RAST.CDS.560 and ERR1022327.contigs.RAST.CDS.1269 and ERR1022327.contigs.RAST.CDS.1809 and ERR1022327.contigs.RAST.CDS.1677 and ERR1022327.contigs.RAST.CDS.2645 and ERR1022327.contigs.RAST.CDS.1940 and ERR1022327.contigs.RAST.CDS.1259 and ERR1022327.contigs.RAST.CDS.1254 and ERR1022327.contigs.RAST.CDS.1264 and ERR1022327.contigs.RAST.CDS.1255 and ERR1022327.contigs.RAST.CDS.1514 and ERR1022327.contigs.RAST.CDS.2447 and ERR1022327.contigs.RAST.CDS.1773 and unknown gene and ERR1022327.contigs.RAST.CDS.1265

4. RNA transcription
   → RNA transcription  (cytosol)
   Genes: ERR1022327.contigs.RAST.CDS.1422 and ERR1022327.contigs.RAST.CDS.2881 and ERR1022327.contigs.RAST.CDS.1670 and ERR1022327.contigs.RAST.CDS.2219 and ERR1022327.contigs.RAST.CDS.1886 and ERR1022327.contigs.RAST.CDS.1806 and unknown gene and ERR1022327.contigs.RAST.CDS.2882 and ERR1022327.contigs.RAST.CDS.1546 and unknown genes and (ERR1022327.contigs.RAST.CDS.2884 or ERR1022327.contigs.RAST.CDS.197) and ERR1022327.contigs.RAST.CDS.1282

Boundary reactions, cytosol, leaves the system: 4-Hydroxy-benzyl alcohol; 5-deoxyribose; 5-Methylthio-D-ribose; Hydroquinone; KDO(2)-lipid IV(A) with laurate; teichuronic acid (GlcA + GalNac, 45 repeating unit).

Boundary reactions, cytosol, both ways: 4,5-dihydroxy-2,3-pentanedione; Produced biomass; Peptidoglycan polymer (n-1 subunits).

Boundary reactions, extracellular space, both ways: meso-2,6-Diaminoheptanedioate; 4-hydroxybenzoate; L-cysteate(1-); Acetate; N-acetyl-D-glucosamine; Adenine; Adenosylcobalamin; D-alanine; L-alanine; L-alanyl-L-aspartate; L-alanyl-L-glutamine; L-alanyl-L-glutamate; L-alanylglycine; L-alanyl-L-histidine; L-alanyl-L-leucine; L-alanyl-L-threonine; L-arabinose; Arbutin; L-arginine; L-asparagine; arsenite; arsenate; Biotin; Butyrate; butanesulfonate; calcium(2+); Cob(I)alamin; Cob(II)alamin; Cadmium; L-cysteinylglycine; Chloride; Carbon dioxide; Co2+; chromate; Cu2+; L-cysteine; ethanesulfonate; Fe2+; Fe3+; Folate; Formate; D-Fructose; Fumarate; D-Galactose; galactitol; D-Glucosamine; D-glucose; L-glutamine; L-glutamate; Glycine; Glycyl-L-asparagine; Glycyl-L-aspartate; Glycerol 3-phosphate; Gly-Cys; Glycyl-L-glutamine; Glycyl-L-glutamate; Glycylleucine; Glycyl-L-methionine; Glycylphenylalanine; Glycylproline; Glycyl-L-tyrosine; proton; Water; Hydrogen sulfide; hexanesulfonate; Hg2+; L-histidine; Hypoxanthine; L-isoleucine; Inosine; Isethionic acid; potassium; Kestose (2 fru, 1 glc inulin-type fructo-oligosaccharide); Kestopentaose (4 fru, 1 glc inulin-type fructo-oligosaccharide); Kestotetraose (3 fru, 1 glc inulin-type fructo-oligosaccharide); D-lactate; L-leucine; L-lysine; Maltose; D-Mannose; mannotriose (beta-1,4); Melibiose; D-Methionine; L-methionine; L-methionyl-L-alanine; L-methionine-R-sulfoxide; L-Methionine Sulfoxide; magnesium; methylammonium; Mn2+; D-Mannitol; 3-(n-Morpholino)Propanesulfonic Acid; Menaquinone 7; methanesulfonate; Sodium; Nicotinate; Ammonium; Nitrate; O2; octadecanoate (n-C18:0); Orotate; Lead; L-phenylalanine; Protoheme; hydrogenphosphate; (R)-Pantothenate; L-proline; Putrescine; Pyridoxal; Pyruvate; Riboflavin; Salicin; D-glucitol; sulfate; Spermidine; Stachyose; Succinate; Sucrose; sulfoacetate; Taurine; Thiamin; Thymidine; Trehalose; L-tryptophan; L-tyrosine; uracil; Urea; L-valine; Xanthine; aldehydo-D-xylose; Zinc.

Genes: ERR1022327.contigs.RAST.CDS.2682, ERR1022327.contigs.RAST.CDS.848, ERR1022327.contigs.RAST.CDS.1553, ERR1022327.contigs.RAST.CDS.1101, ERR1022327.contigs.RAST.CDS.2216, ERR1022327.contigs.RAST.CDS.2210, ERR1022327.contigs.RAST.CDS.779, ERR1022327.contigs.RAST.CDS.1723, ERR1022327.contigs.RAST.CDS.2440, ERR1022327.contigs.RAST.CDS.521, ERR1022327.contigs.RAST.CDS.1425, ERR1022327.contigs.RAST.CDS.1552, ERR1022327.contigs.RAST.CDS.1232, ERR1022327.contigs.RAST.CDS.2885, ERR1022327.contigs.RAST.CDS.534, ERR1022327.contigs.RAST.CDS.322, ERR1022327.contigs.RAST.CDS.31, ERR1022327.contigs.RAST.CDS.615, ERR1022327.contigs.RAST.CDS.2169, ERR1022327.contigs.RAST.CDS.1752, ERR1022327.contigs.RAST.CDS.845, ERR1022327.contigs.RAST.CDS.2514, ERR1022327.contigs.RAST.CDS.1774, ERR1022327.contigs.RAST.CDS.2209, ERR1022327.contigs.RAST.CDS.2479, ERR1022327.contigs.RAST.CDS.2685, ERR1022327.contigs.RAST.CDS.1421, ERR1022327.contigs.RAST.CDS.2194, ERR1022327.contigs.RAST.CDS.2214, ERR1022327.contigs.RAST.CDS.2525, ERR1022327.contigs.RAST.CDS.2515, ERR1022327.contigs.RAST.CDS.2720, ERR1022327.contigs.RAST.CDS.2588, ERR1022327.contigs.RAST.CDS.1268, ERR1022327.contigs.RAST.CDS.2611, ERR1022327.contigs.RAST.CDS.1263, ERR1022327.contigs.RAST.CDS.2448, ERR1022327.contigs.RAST.CDS.1412, ERR1022327.contigs.RAST.CDS.1775, ERR1022327.contigs.RAST.CDS.1270, ERR1022327.contigs.RAST.CDS.1571, ERR1022327.contigs.RAST.CDS.918, ERR1022327.contigs.RAST.CDS.2527, ERR1022327.contigs.RAST.CDS.1262, ERR1022327.contigs.RAST.CDS.1791, ERR1022327.contigs.RAST.CDS.2880, ERR1022327.contigs.RAST.CDS.213, ERR1022327.contigs.RAST.CDS.2397, ERR1022327.contigs.RAST.CDS.1280, ERR1022327.contigs.RAST.CDS.570, ERR1022327.contigs.RAST.CDS.1266, ERR1022327.contigs.RAST.CDS.2511, ERR1022327.contigs.RAST.CDS.2879, ERR1022327.contigs.RAST.CDS.1278, ERR1022327.contigs.RAST.CDS.266, ERR1022327.contigs.RAST.CDS.1377, ERR1022327.contigs.RAST.CDS.564, ERR1022327.contigs.RAST.CDS.2218, ERR1022327.contigs.RAST.CDS.2231, ERR1022327.contigs.RAST.CDS.2754, ERR1022327.contigs.RAST.CDS.1271, ERR1022327.contigs.RAST.CDS.1257, ERR1022327.contigs.RAST.CDS.1279, ERR1022327.contigs.RAST.CDS.1675, ERR1022327.contigs.RAST.CDS.1258, ERR1022327.contigs.RAST.CDS.1792, ERR1022327.contigs.RAST.CDS.2710, ERR1022327.contigs.RAST.CDS.2400, ERR1022327.contigs.RAST.CDS.214, ERR1022327.contigs.RAST.CDS.1283, ERR1022327.contigs.RAST.CDS.2333, ERR1022327.contigs.RAST.CDS.1256, ERR1022327.contigs.RAST.CDS.1267, ERR1022327.contigs.RAST.CDS.1272, ERR1022327.contigs.RAST.CDS.569, ERR1022327.contigs.RAST.CDS.1538, ERR1022327.contigs.RAST.CDS.1428, ERR1022327.contigs.RAST.CDS.722, ERR1022327.contigs.RAST.CDS.1411, ERR1022327.contigs.RAST.CDS.1260, ERR1022327.contigs.RAST.CDS.1252, ERR1022327.contigs.RAST.CDS.1253, ERR1022327.contigs.RAST.CDS.1429, ERR1022327.contigs.RAST.CDS.1281, ERR1022327.contigs.RAST.CDS.1943, ERR1022327.contigs.RAST.CDS.1297, ERR1022327.contigs.RAST.CDS.568, ERR1022327.contigs.RAST.CDS.1261, ERR1022327.contigs.RAST.CDS.560, ERR1022327.contigs.RAST.CDS.1269, ERR1022327.contigs.RAST.CDS.1809, ERR1022327.contigs.RAST.CDS.1677, ERR1022327.contigs.RAST.CDS.2645, ERR1022327.contigs.RAST.CDS.1940, ERR1022327.contigs.RAST.CDS.1259, ERR1022327.contigs.RAST.CDS.1254, ERR1022327.contigs.RAST.CDS.1264, ERR1022327.contigs.RAST.CDS.1255, ERR1022327.contigs.RAST.CDS.1514, ERR1022327.contigs.RAST.CDS.2447, ERR1022327.contigs.RAST.CDS.1773, ERR1022327.contigs.RAST.CDS.1265, ERR1022327.contigs.RAST.CDS.1422, ERR1022327.contigs.RAST.CDS.2881, ERR1022327.contigs.RAST.CDS.1670, ERR1022327.contigs.RAST.CDS.2219, ERR1022327.contigs.RAST.CDS.1886, ERR1022327.contigs.RAST.CDS.1806, ERR1022327.contigs.RAST.CDS.2882, ERR1022327.contigs.RAST.CDS.1546, ERR1022327.contigs.RAST.CDS.2884, ERR1022327.contigs.RAST.CDS.197, ERR1022327.contigs.RAST.CDS.1282